DNA replication in Bifidobacterium olomucense

Class: Genetic information processing. Proteins placed by automatic annotation (unreviewed entries).

Member: ribonucleoside-diphosphate reductase (EC 1.17.4.1). Genes: G1C97_1883 (A0A7Y0HW83), G1C97_1884 (A0A7Y0HX30)
  a 2'-deoxyribonucleoside 5'-diphosphate + [thioredoxin]-disulfide + H2O = a ribonucleoside 5'-diphosphate + [thioredoxin]-dithiol [RHEA:23252]
